Organism: Nitrosopumilus maritimus SCM1, genome GCF_000018465.1 (Nitrososphaerota); 8 of 16 orthologous groups of one pathway present.

- RpoA, DNA-directed RNA polymerase, alpha subunit/40 kD subunit (COG0202): NMAR_RS02290 (WP_238523189.1, 212 aa)
- RpoB, DNA-directed RNA polymerase, beta subunit/140 kD subunit (COG0085): NMAR_RS01845 (WP_012214730.1, 1115 aa)
- RpoC, DNA-directed RNA polymerase, beta' subunit/160 kD subunit (COG0086): NMAR_RS01850 (WP_012214731.1, 1263 aa)
- RpoZ, DNA-directed RNA polymerase, subunit K/omega (COG1758): NMAR_RS04990 (WP_148680109.1, 169 aa)
- RPB5, DNA-directed RNA polymerase, subunit H, RpoH/RPB5 (COG2012): NMAR_RS01840 (WP_012214729.1, 83 aa)
- RPB7, DNA-directed RNA polymerase, subunit E'/Rpb7 (COG1095): NMAR_RS06635 (WP_012215618.1, 198 aa)
- RPB9, DNA-directed RNA polymerase, subunit M/Transcription elongation factor TFIIS (COG1594): NMAR_RS09390 (WP_012216138.1, 105 aa)
- RPC10, DNA-directed RNA polymerase, subunit RPC12/RpoP, contains C4-type Zn-finger (COG1996): NMAR_RS05545 (WP_238523158.1, 64 aa)
Not found in this genome: RpoD (COG0568), RpoE (COG1595), RpoE (COG3343), RpoEps (COG5503), RpoF (COG1460), RpoN (COG1508), FliA (COG1191), RPB11 (COG1761)

Pathway or system: RNA polymerase.
